Path2Models BMID000000142552: Carbon fixation in photosynthetic organisms
Organism: Verticillium albo-atrum (strain VaMs.102 / ATCC MYA-4576 / FGSC 10136)
18 reactions and 22 genes.
The model assigns no subsystems; reactions are grouped by the KEGG pathway of their KEGG reaction, so a group may be only a fragment of its pathway. Arrows are two-way because the pipeline did not curate directions.

- D-fructofuranose 1,6-bisphosphate(4-) ⇌ D-glyceraldehyde 3-phosphate + glycerone phosphate in the intracellular. D-fructose-1,6-bisphosphate D-glyceraldehyde-3-phosphate-lyase (glycerone-phosphate-forming) (EC 4.1.2.13), encoded by VDBG_05624 or VDBG_09270.
- H(+) + NADH(2-) + 3-phosphonato-D-glyceroyl phosphate(4-) ⇌ D-glyceraldehyde 3-phosphate + NAD(+) + phosphate in the intracellular. D-glyceraldehyde-3-phosphate:NAD+ oxidoreductase (phosphorylating) (EC 1.2.1.12, 1.2.1.13, 1.2.1.59), encoded by VDBG_05192.
- glycerone phosphate ⇌ D-glyceraldehyde 3-phosphate in the intracellular. D-glyceraldehyde-3-phosphate aldose-ketose-isomerase (EC 5.3.1.1), encoded by VDBG_06828 or VDBG_07611.
- sedoheptulose 7-phosphate(2-) + D-glyceraldehyde 3-phosphate ⇌ D-xylulose 5-phosphate(2-) + D-ribose 5-phosphate in the intracellular. Sedoheptulose-7-phosphate:D-glyceraldehyde-3-phosphate glycolaldehyde transferase (EC 2.2.1.1), encoded by VDBG_00638 or VDBG_01162.
- D-ribulose 5-phosphate(2-) ⇌ D-ribose 5-phosphate in the intracellular. D-ribose-5-phosphate aldose-ketose-isomerase (EC 5.3.1.20, 5.3.1.6), encoded by VDBG_07609 or VDBG_08401.
- D-xylulose 5-phosphate(2-) ⇌ D-ribulose 5-phosphate(2-) in the intracellular. D-Ribulose-5-phosphate 3-epimerase (EC 5.1.3.1), encoded by VDBG_04444.
- D-xylulose 5-phosphate(2-) + D-erythrose 4-phosphate(2-) ⇌ D-glyceraldehyde 3-phosphate + beta-D-fructofuranose 6-phosphate(2-) in the intracellular. D-Fructose 6-phosphate:D-glyceraldehyde-3-phosphate glycolaldehyde transferase (EC 2.2.1.1), encoded by VDBG_00638 or VDBG_01162.
- H(+) + 3-phosphonato-D-glyceroyl phosphate(4-) + NADPH ⇌ NADP(+) + D-glyceraldehyde 3-phosphate + phosphate in the intracellular. D-glyceraldehyde-3-phosphate:NADP+ oxidoreductase (phosphorylating) (EC 1.2.1.13, 1.2.1.59), encoded by VDBG_05192.
- H2O + D-fructofuranose 1,6-bisphosphate(4-) ⇌ beta-D-fructofuranose 6-phosphate(2-) + phosphate in the intracellular. D-Fructose-1,6-bisphosphate 1-phosphohydrolase (EC 3.1.3.11), encoded by VDBG_08209 or VDBG_01664.
- H(+) + NADH(2-) + oxaloacetate ⇌ NAD(+) + (S)-malate in the intracellular. (S)-malate:NAD+ oxidoreductase (EC 1.1.1.299, 1.1.1.37, 1.1.1.38), encoded by VDBG_08589 or VDBG_08654.
- NAD(+) + (S)-malate ⇌ NADH(2-) + CO(2) + pyruvate in the intracellular. (S)-malate:NAD+ oxidoreductase (decarboxylating) (EC 1.1.1.38, 1.1.1.39, 1.1.1.40, 4.1.1.3), encoded by VDBG_09981.
- CO(2) + ADP + phosphoenolpyruvate ⇌ ATP + oxaloacetate in the intracellular. ATP:oxaloacetate carboxy-lyase (transphosphorylating;phosphoenolpyruvate-forming) (EC 4.1.1.49), encoded by VDBG_09289.
- oxaloacetate + L-glutamate ⇌ 2-oxoglutarate + L-aspartate(1-) in the intracellular. L-Aspartate:2-oxoglutarate aminotransferase (EC 2.6.1.1), encoded by VDBG_03326 or VDBG_04026 or VDBG_07968.
- pyruvate + L-glutamate ⇌ 2-oxoglutarate + L-alanine zwitterion in the intracellular. L-Alanine:2-oxoglutarate aminotransferase (EC 2.6.1.2), encoded by VDBG_07968 or VDBG_03393 or VDBG_03326 or VDBG_04026.
- H(+) + oxaloacetate + phosphate ⇌ CO(2) + H2O + phosphoenolpyruvate in the intracellular. phosphate:oxaloacetate carboxy-lyase (adding phosphate;phosphoenolpyruvate-forming) (EC 4.1.1.31), encoded by VDBG_09289.
- D-erythrose 4-phosphate(2-) + glycerone phosphate ⇌ sedoheptulose 1,7-bisphosphate(4-) in the intracellular. Sedoheptulose 1,7-bisphosphate D-glyceraldehyde-3-phosphate-lyase (EC 4.1.2.-, 4.1.2.13), encoded by VDBG_05624 or VDBG_09270.
- sedoheptulose 7-phosphate(2-) + phosphate ⇌ sedoheptulose 1,7-bisphosphate(4-) + H2O in the intracellular. Sedoheptulose 1,7-bisphosphate 1-phosphohydrolase (EC 3.1.3.11, 3.1.3.37), encoded by VDBG_07344.
- 3-phosphonato-D-glyceroyl phosphate(4-) + ADP ⇌ 3-phospho-D-glycerate + ATP in the intracellular. ATP:3-phospho-D-glycerate 1-phosphotransferase (EC 2.7.2.3), encoded by VDBG_01442.